A KEGG organism pathway
Organism: Fusarium oxysporum (Eukaryotes > Fungi > Ascomycetes > Sordariomycetes)
The steps and any description are KEGG's general ones. This genome's genes are matched to them by orthology.

Genes
* FOXG_01575: CMGC/GSK protein kinase [K03083; EC 2.7.11.26]
* FOXG_08140: CMGC/MAPK protein kinase [K04371; EC 2.7.11.24]
* FOXG_03575: Ras-like C3 botulinum toxin substrate 1 [K04392]
* FOXG_09453: cell division control protein 42 [K04393]
* FOXG_06318: CMGC/MAPK/P38 protein kinase [K04441; EC 2.7.11.24]
* FOXG_13835: GTP-binding protein rhoA [K04513]
* FOXG_00778: actin like protein 2/3 complex, subunit 5 [K05754]
* FOXG_03650: actin-like protein 2/3 complex subunit 4 [K05755]
* FOXG_11105: tRNA (adenine-N(1)-)-methyltransferase non-catalytic subunit [K05756]
* FOXG_00438: actin like protein 2/3 complex, subunit 1A/1B [K05757]
* FOXG_01752: actin like protein 2/3 complex, subunit 2 [K05758]
* FOXG_00811: protein phosphatase [K06269; EC 3.1.3.16]
* FOXG_02183: serine/threonine-protein phosphatase PP1 [K06269; EC 3.1.3.16]
* FOXG_00146: tyrosine 3-monooxygenase/tryptophan 5-monooxygenase activation protein [K06630]
* FOXG_01979: tyrosine 3-monooxygenase/tryptophan 5-monooxygenase activation protein [K06630]
* FOXG_08282: Ras-like protein [K07827]
* FOXG_00850: hypothetical protein [K09448]
* FOXG_11305: myosin-1 [K10356]
* FOXG_13729: actin-like protein 2 [K17260]
* FOXG_12791: actin-like protein 3 [K18584]

The pathway described above: Cadherin signaling - Fusarium oxysporum
KEGG pathway fox04519
